Organism: Glycine max
Source: MapMan bin assignment (PLAZA 5.0)

Genes assigned to this bin (3):
- LOC100804565 (protochlorophyllide reductase, chloroplastic)
- Glyma.12G150400
- LOC100785637 (protochlorophyllide reductase, chloroplastic)

MapMan bin: Coenzyme metabolism > chlorophyll metabolism > chlorophyll biosynthesis > protochlorophyllide oxidoreductase (POR) activities > light-dependent POR
Identifier: 7.13.1.4.1
Parent bin: Coenzyme metabolism > chlorophyll metabolism > chlorophyll biosynthesis > protochlorophyllide oxidoreductase (POR) activities
